Protein sumoylation in Sclerotinia borealis F-4128

Class: Protein modification. Proteins placed by automatic annotation (unreviewed entries).

Other members. Genes: SBOR_9825 (W9BYY9), SBOR_7196 (W9C6Q3), SBOR_5090 (W9CJ00)
